Organism: Litorimonas taeanensis. Proteins placed by automatic annotation (unreviewed entries).

Sub-pathway: D-alanine from L-alanine
Step 1 of 1: alanine racemase (EC 5.1.1.1). Genes: DES40_0350 (A0A420WJD6)
  L-alanine = D-alanine [RHEA:20249]

Pathway: D-alanine biosynthesis (amino-acid biosynthesis) in Litorimonas taeanensis.
